Organism: Novosphingobium resinovorum SA1, genome GCF_001742225.1 (Alphaproteobacteria); 1 of 6 orthologous groups of one pathway present.

- RnfG, Na+-translocating ferredoxin:NAD+ oxidoreductase RNF, RnfG subunit (COG4659; EC 7.2.1.2): BES08_RS20930 (WP_036527974.1, 175 aa)
  2 reduced [2Fe-2S]-[ferredoxin] + Na(+)(in) + NAD(+) + H(+) = 2 oxidized [2Fe-2S]-[ferredoxin] + Na(+)(out) + NADH
Not found in this genome: RnfA (COG4657), RnfB (COG2878), RnfC (COG4656), RnfD (COG4658), RnfE (COG4660)

Pathway or system: Na+-translocating Fd:NADH oxidoreductase.
